Tetrahydrofolate interconversion in Nitratireductor arenosus

Class: One-carbon metabolism. Proteins placed by automatic annotation (unreviewed entries).

Member: glycine hydroxymethyltransferase (EC 2.1.2.1); D-alanine 2-hydroxymethyltransferase (EC 2.1.2.7). Genes: glyA (GN330_18535, A0A844QMI1)
  (6R)-5,10-methylene-5,6,7,8-tetrahydrofolate + glycine + H2O = (6S)-5,6,7,8-tetrahydrofolate + L-serine [RHEA:15481]
  (6R)-5,10-methylene-5,6,7,8-tetrahydrofolate + D-alanine + H2O = 2-methylserine + (6S)-5,6,7,8-tetrahydrofolate [RHEA:10064]
Member: methylenetetrahydrofolate reductase (NADH) (EC 1.5.1.54); methylenetetrahydrofolate reductase [NAD(P)H] (EC 1.5.1.20). Genes: GN330_08395 (A0A844QDE3), metF (GN330_07630, A0A844QGD4)
  (6S)-5-methyl-5,6,7,8-tetrahydrofolate + NAD(+) = (6R)-5,10-methylene-5,6,7,8-tetrahydrofolate + NADH + H(+) [RHEA:19821]
Member: formate--tetrahydrofolate ligase (EC 6.3.4.3). Genes: fhs (GN330_00260, A0A844QC05)
  (6S)-5,6,7,8-tetrahydrofolate + formate + ATP = (6R)-10-formyltetrahydrofolate + ADP + phosphate [RHEA:20221]
Member: methylenetetrahydrofolate dehydrogenase (NADP(+)) (EC 1.5.1.5); methenyltetrahydrofolate cyclohydrolase (EC 3.5.4.9). Genes: folD (GN330_11480, A0A844QCZ6), folD (GN330_11415, A0A844QIK0), folD (GN330_20725, A0A844QPB8)
  (6R)-5,10-methylene-5,6,7,8-tetrahydrofolate + NADP(+) = (6R)-5,10-methenyltetrahydrofolate + NADPH [RHEA:22812]
  (6R)-5,10-methenyltetrahydrofolate + H2O = (6R)-10-formyltetrahydrofolate + H(+) [RHEA:23700]
